Organism: Ananas comosus
Source: MapMan bin assignment (PLAZA 5.0)

Genes assigned to this bin (2):
- LOC109712858 (uncharacterized LOC109712858)
- LOC109725657 (branchpoint-bridging protein)

MapMan bin: RNA processing > pre-mRNA splicing > U2-type-intron-specific major spliceosome > U2 small nuclear ribonucleoprotein particle (snRNP) > pre-mRNA splicing factor (SF1)
Identifier: 16.2.1.2.9
Parent bin: RNA processing > pre-mRNA splicing > U2-type-intron-specific major spliceosome > U2 small nuclear ribonucleoprotein particle (snRNP)
